A KEGG organism pathway
Organism: Sporosarcina trichiuri (Prokaryotes > Bacteria > Bacilli > Sporosarcina)
Derived from the reference map by orthology, which does not show that the pathway is active here.
Only part of this genome's gene assignments is listed here.

## Reactions
- L-Tryptophan => L-Formylkynurenine. L-Tryptophan + Oxygen <=> L-Formylkynurenine (R00678, EC 1.13.11.11). Catalysed by tryptophan 2,3-dioxygenase: kynA (QWT68_12000).
- L-Formylkynurenine => L-Kynurenine. L-Formylkynurenine + H2O <=> Formate + L-Kynurenine (R01959, EC 3.5.1.9). Catalysed by arylformamidase: kynB (QWT68_11990).
- 3-Hydroxy-L-kynurenine => 3-Hydroxyanthranilate. 3-Hydroxy-L-kynurenine + H2O <=> 3-Hydroxyanthranilate + L-Alanine (R02668, EC 3.7.1.3). Catalysed by kynureninase: kynU (QWT68_12005).
- 3-Hydroxyanthranilate => Cinnavalininate. 2 3-Hydroxyanthranilate + 4 Oxygen <=> Cinnavalininate + 2 Superoxide + 2 Hydrogen peroxide + 2 H+ (R02670, EC 1.11.1.6). Catalysed by catalase: QWT68_02325, QWT68_03220, QWT68_15225.
- L-Formylkynurenine => Formylanthranilate. L-Formylkynurenine + H2O <=> Formylanthranilate + L-Alanine (R03936, EC 3.7.1.3). Catalysed by kynureninase: kynU.
- Formylanthranilate => Anthranilate. Formylanthranilate + H2O <=> Formate + Anthranilate (R00988, EC 3.5.1.9). Catalysed by arylformamidase: kynB.
- L-Kynurenine => Anthranilate. L-Kynurenine + H2O <=> Anthranilate + L-Alanine (R00987, EC 3.7.1.3). Catalysed by kynureninase: kynU.
- 2-Oxoadipate => Glutaryl-CoA. 2-Oxoadipate + CoA + NAD+ <=> Glutaryl-CoA + CO2 + NADH + H+ (R01933, EC 1.2.1.-). Catalysed by dihydrolipoyl dehydrogenase: lpdA (QWT68_05390), lpdA (QWT68_07725); 2-oxoglutarate dehydrogenase E2 component (dihydrolipoamide succinyltransferase): odhB (QWT68_04470).
- 5-Hydroxy-N-formylkynurenine => 5-Hydroxykynurenine. 5-Hydroxy-N-formylkynurenine + H2O <=> 5-Hydroxykynurenine + Formate (R04911, EC 3.5.1.9). Catalysed by arylformamidase: kynB.

The pathway described above: Tryptophan metabolism - Sporosarcina trichiuri
KEGG pathway strb00380
Class: Metabolism > Amino acid metabolism
